A KEGG organism pathway
Organism: Tetraodon nigroviridis (spotted green pufferfish) (Eukaryotes > Animals > Fishes > other Teleostei)
Genes are placed on KEGG's reference pathway by orthology. The organism may not use every step.
Only part of this genome's gene assignments is listed here.

Interactions and regulation (reference wiring, genes placed by orthology)
The complex of GSTEN00022803G001 [EEA1] + GSTEN00017460G001 [RAB5A] group (GSTEN00017460G001 [RAB5A], GSTEN00021960G001 [RAB5A], GSTEN00012836G001 [RAB5B], GSTEN00005991G001 [RAB5C], GSTEN00022051G001 [RAB5C]) binds GSTEN00035261G001 [PIK3C3].
The complex of GSTEN00032048G001 [DYNC1H] group (GSTEN00032048G001 [DYNC1H], GSTEN00020946G001 [DYNC1I], GSTEN00031425G001 [DYNC1I], GSTEN00012245G001 [DYNC1LI], GSTEN00017889G001 [DYNC1LI]) + GSTEN00020976G001 [RAB7A]/GSTEN00027277G001 [RAB7A] binds the complex of GSTEN00002827G001 [TUBA] group (GSTEN00002827G001 [TUBA], GSTEN00002999G001 [TUBA], GSTEN00004476G001 [TUBA], GSTEN00016928G001 [TUBA], GSTEN00019439G001 [TUBA], GSTEN00020082G001 [TUBA], GSTEN00020083G001 [TUBA], GSTEN00023375G001 [TUBA], GSTEN00023377G001 [TUBA], GSTEN00023378G001 [TUBA], GSTEN00023379G001 [TUBA], GSTEN00023472G001 [TUBA], GSTEN00030484G001 [TUBA], GSTEN00030485G001 [TUBA], GSTEN00031836G001 [TUBA]) + GSTEN00000754G001 [TUBB] group (GSTEN00000754G001 [TUBB], GSTEN00013544G001 [TUBB], GSTEN00015300G001 [TUBB], GSTEN00019756G001 [TUBB], GSTEN00025280G001 [TUBB], GSTEN00028294G001 [TUBB]).
GSTEN00002827G001 [TUBA] group binds GSTEN00000754G001 [TUBB] group.

Genes
GSTEN00035261G001: unnamed protein product [K00914; EC 2.7.1.137]
GSTEN00021750G001: unnamed protein product [K00921; EC 2.7.1.150]
GSTEN00021751G001: unnamed protein product [K00921; EC 2.7.1.150]
GSTEN00004055G001: unnamed protein product [K00922; EC 2.7.1.153]
GSTEN00006075G001: unnamed protein product [K00922; EC 2.7.1.153]
GSTEN00013008G001: unnamed protein product [K00922; EC 2.7.1.153]
GSTEN00014961G001: unnamed protein product [K00922; EC 2.7.1.153]
GSTEN00026768G001: unnamed protein product [K00922; EC 2.7.1.153]
GSTEN00028231G001: unnamed protein product [K00922; EC 2.7.1.153]
GSTEN00022940G001: unnamed protein product [K01077; EC 3.1.3.1]
GSTEN00026721G001: unnamed protein product [K01077; EC 3.1.3.1]
GSTEN00032819G001: unnamed protein product [K01363; EC 3.4.22.1]
GSTEN00002393G001: unnamed protein product [K01365; EC 3.4.22.15]
GSTEN00002914G001: unnamed protein product [K01365; EC 3.4.22.15]
GSTEN00003269G001: unnamed protein product [K01365; EC 3.4.22.15]
GSTEN00029092G001: unnamed protein product [K01365; EC 3.4.22.15]
GSTEN00032075G001: unnamed protein product [K01365; EC 3.4.22.15]
GSTEN00011685G001: unnamed protein product [K01368; EC 3.4.22.27]
GSTEN00011686G001: unnamed protein product [K01371; EC 3.4.22.38]
GSTEN00002939G001: unnamed protein product [K01379; EC 3.4.23.5]
GSTEN00002940G001: unnamed protein product [K01379; EC 3.4.23.5]
GSTEN00006405G001: unnamed protein product [K01379; EC 3.4.23.5]
GSTEN00021670G001: unnamed protein product [K01379; EC 3.4.23.5]
GSTEN00028167G001: unnamed protein product [K01403; EC 3.4.24.35]
GSTEN00003404G001: unnamed protein product [K01528; EC 3.6.5.5]
GSTEN00003706G001: unnamed protein product [K01528; EC 3.6.5.5]
GSTEN00015033G001: unnamed protein product [K01528; EC 3.6.5.5]
GSTEN00017159G001: unnamed protein product [K01528; EC 3.6.5.5]
GSTEN00019034G001: unnamed protein product [K02145; EC 7.1.2.2]
GSTEN00023887G001: unnamed protein product [K02145; EC 7.1.2.2]
GSTEN00025418G001: unnamed protein product [K02147]
GSTEN00009513G001: unnamed protein product [K02148]
GSTEN00017401G001: unnamed protein product [K02148]
GSTEN00000750G001: unnamed protein product [K02151]
GSTEN00005365G001: unnamed protein product [K02153]
GSTEN00021808G001: unnamed protein product [K02155]
GSTEN00006495G001: unnamed protein product [K02649]
GSTEN00013350G001: unnamed protein product [K02649]
GSTEN00019317G001: unnamed protein product [K02649]
GSTEN00020914G001: unnamed protein product [K02649]
GSTEN00034908G001: unnamed protein product [K02649]
GSTEN00023401G001: unnamed protein product [K03662]
GSTEN00026332G001: unnamed protein product [K03990]
GSTEN00009736G001: unnamed protein product [K04392]
GSTEN00024153G001: unnamed protein product [K04392]
GSTEN00013502G001: unnamed protein product [K04648]
GSTEN00019945G001: unnamed protein product [K04648]
GSTEN00019091G001: unnamed protein product [K04659]
GSTEN00026676G001: unnamed protein product [K04659]
GSTEN00028664G001: unnamed protein product [K04659]
GSTEN00030728G001: unnamed protein product [K04659]
GSTEN00029830G001: unnamed protein product [K05031; EC 5.6.1.6]
GSTEN00002627G001: unnamed protein product [K05653; EC 7.4.2.14]
GSTEN00022278G001: unnamed protein product [K05654; EC 7.4.2.14]
GSTEN00013465G001: unnamed protein product [K05692]
GSTEN00015745G001: unnamed protein product [K05692]
GSTEN00034905G001: unnamed protein product [K05692]
GSTEN00015212G001: unnamed protein product [K05719]
GSTEN00016578G001: unnamed protein product [K05719]
GSTEN00013649G001: unnamed protein product [K05855; EC 2.7.10.2]
GSTEN00021524G001: unnamed protein product [K06259]
GSTEN00012833G001: unnamed protein product [K06464]
GSTEN00029598G001: unnamed protein product [K06481]
GSTEN00007454G001: unnamed protein product [K06484]
GSTEN00023558G001: unnamed protein product [K06484]
GSTEN00035882G001: unnamed protein product [K06487]
GSTEN00021802G001: unnamed protein product [K06493]
GSTEN00022070G001: unnamed protein product [K06493]
GSTEN00017942G001: unnamed protein product [K06528]
GSTEN00014440G001: unnamed protein product [K06560]
GSTEN00017999G001: unnamed protein product [K06560]
GSTEN00022074G001: unnamed protein product [K06560]
GSTEN00031771G001: unnamed protein product [K06560]
GSTEN00021756G001: unnamed protein product [K06588]
GSTEN00004360G001: unnamed protein product [K06751]
GSTEN00005229G001: unnamed protein product [K06751]
GSTEN00001673G001: unnamed protein product [K06752]
GSTEN00006728G001: unnamed protein product [K06856]
GSTEN00009859G001: unnamed protein product [K06856]
GSTEN00005664G001: unnamed protein product [K07342]
GSTEN00015468G001: unnamed protein product [K07342]
GSTEN00002827G001: unnamed protein product [K07374]
GSTEN00002999G001: unnamed protein product [K07374]
GSTEN00004476G001: unnamed protein product [K07374]
GSTEN00016928G001: unnamed protein product [K07374]
GSTEN00019439G001: unnamed protein product [K07374]
GSTEN00020082G001: unnamed protein product [K07374]
GSTEN00020083G001: unnamed protein product [K07374]
GSTEN00023375G001: unnamed protein product [K07374]
GSTEN00023377G001: unnamed protein product [K07374]
GSTEN00023378G001: unnamed protein product [K07374]
GSTEN00023379G001: unnamed protein product [K07374]
GSTEN00023472G001: unnamed protein product [K07374]
GSTEN00030484G001: unnamed protein product [K07374]
GSTEN00030485G001: unnamed protein product [K07374]
GSTEN00031836G001: unnamed protein product [K07374]
GSTEN00000754G001: unnamed protein product [K07375]
GSTEN00013544G001: unnamed protein product [K07375]
GSTEN00015300G001: unnamed protein product [K07375]
GSTEN00019756G001: unnamed protein product [K07375]
GSTEN00025280G001: unnamed protein product [K07375]
GSTEN00028294G001: unnamed protein product [K07375]
GSTEN00034813G001: unnamed protein product [K07860]
GSTEN00017698G001: unnamed protein product [K07885]
GSTEN00006789G001: unnamed protein product [K07886]
GSTEN00019573G001: unnamed protein product [K07886]
GSTEN00017460G001: unnamed protein product [K07887]
GSTEN00021960G001: unnamed protein product [K07887]
GSTEN00012836G001: unnamed protein product [K07888]
GSTEN00005991G001: unnamed protein product [K07889]
GSTEN00022051G001: unnamed protein product [K07889]
GSTEN00020976G001: unnamed protein product [K07897; EC 3.6.5.2]
GSTEN00027277G001: unnamed protein product [K07897; EC 3.6.5.2]
GSTEN00017657G001: unnamed protein product [K08009]
GSTEN00016664G001: unnamed protein product [K08010]
GSTEN00014666G001: unnamed protein product [K08011]
GSTEN00034841G001: unnamed protein product [K08012]
GSTEN00027754G001: unnamed protein product [K08057]
GSTEN00028833G001: unnamed protein product [K08057]
GSTEN00003826G001: unnamed protein product [K08333; EC 2.7.11.1]
GSTEN00021800G001: unnamed protein product [K08334]
GSTEN00015434G001: unnamed protein product [K08336]
GSTEN00009397G001: unnamed protein product [K08339]
GSTEN00004220G001: unnamed protein product [K08341]
GSTEN00015793G001: unnamed protein product [K08341]
GSTEN00016825G001: unnamed protein product [K08341]
GSTEN00019225G001: unnamed protein product [K08341]
GSTEN00004881G001: unnamed protein product [K08342; EC 3.4.22.-]
GSTEN00007884G001: unnamed protein product [K08342; EC 3.4.22.-]
GSTEN00033581G001: unnamed protein product [K08342; EC 3.4.22.-]
GSTEN00020697G001: unnamed protein product [K08488]
GSTEN00020783G001: unnamed protein product [K08492]
GSTEN00035676G001: unnamed protein product [K08508]
GSTEN00007046G001: unnamed protein product [K08515]
GSTEN00012652G001: unnamed protein product [K08517]
GSTEN00014980G001: unnamed protein product [K08517]
GSTEN00034040G001: unnamed protein product [K09481]
GSTEN00031773G001: unnamed protein product [K10062]
GSTEN00034526G001: unnamed protein product [K10062]
GSTEN00032143G001: unnamed protein product [K10066]
GSTEN00004567G001: unnamed protein product [K10159]
GSTEN00032048G001: unnamed protein product [K10413]
GSTEN00020946G001: unnamed protein product [K10415]
GSTEN00031425G001: unnamed protein product [K10415]
GSTEN00012245G001: unnamed protein product [K10416]
GSTEN00017889G001: unnamed protein product [K10416]
GSTEN00014345G001: unnamed protein product [K10417]
GSTEN00029576G001: unnamed protein product [K10418]
GSTEN00029581G001: unnamed protein product [K10418]
GSTEN00030105G001: unnamed protein product [K10418]
GSTEN00004008G001: unnamed protein product [K10419]
GSTEN00022750G001: unnamed protein product [K10419]
GSTEN00019432G001: unnamed protein product [K10420]
GSTEN00023076G001: unnamed protein product [K10420]
GSTEN00025985G001: unnamed protein product [K10420]
GSTEN00013576G001: unnamed protein product [K10424]
GSTEN00009396G001: unnamed protein product [K10425]
GSTEN00017137G001: unnamed protein product [K10426]
GSTEN00021873G001: unnamed protein product [K10427]
GSTEN00004765G001: unnamed protein product [K10428]
GSTEN00009083G001: unnamed protein product [K10428]
GSTEN00004007G001: unnamed protein product [K10435]
GSTEN00008303G001: unnamed protein product [K10435]
GSTEN00031163G001: unnamed protein product [K10435]
GSTEN00013644G001: unnamed protein product [K10956]
GSTEN00027282G001: unnamed protein product [K10956]
GSTEN00013793G001: unnamed protein product [K11140; EC 3.4.11.2]
GSTEN00013794G001: unnamed protein product [K11140; EC 3.4.11.2]
GSTEN00022420G001: unnamed protein product [K11140; EC 3.4.11.2]
GSTEN00022422G001: unnamed protein product [K11140; EC 3.4.11.2]
GSTEN00019748G001: unnamed protein product [K12182]
GSTEN00022803G001: unnamed protein product [K12478]
GSTEN00029052G001: unnamed protein product [K13240; EC 1.14.13.39]
GSTEN00019135G001: unnamed protein product [K13502]
GSTEN00020371G001: unnamed protein product [K13504]
GSTEN00011402G001: unnamed protein product [K13505]
GSTEN00011405G001: unnamed protein product [K13505]
GSTEN00013978G001: unnamed protein product [K13505]
GSTEN00004691G001: unnamed protein product [K13813]
GSTEN00027788G001: unnamed protein product [K13882]
GSTEN00025390G001: unnamed protein product [K13885]
GSTEN00003154G001: unnamed protein product [K13915; EC 3.2.1.17]
GSTEN00026516G001: unnamed protein product [K13915; EC 3.2.1.17]
GSTEN00025408G001: unnamed protein product [K16575]
GSTEN00003193G001: unnamed protein product [K16576]
GSTEN00022976G001: unnamed protein product [K16857]
GSTEN00032374G001: unnamed protein product [K16857]
GSTEN00021121G001: unnamed protein product [K17890]
GSTEN00028954G001: unnamed protein product [K19330]
GSTEN00003263G001: unnamed protein product [K20131]
GSTEN00011397G001: unnamed protein product [K20131]
GSTEN00014759G001: unnamed protein product [K20131]
GSTEN00014760G001: unnamed protein product [K20131]
GSTEN00016795G001: unnamed protein product [K20131]
GSTEN00020655G001: unnamed protein product [K20174]
GSTEN00023478G001: unnamed protein product [K20174]
GSTEN00028341G001: unnamed protein product [K20174]
GSTEN00032739G001: unnamed protein product [K20174]
GSTEN00016335G001: unnamed protein product [K20179]
GSTEN00020068G001: unnamed protein product [K20180]
GSTEN00020704G001: unnamed protein product [K20181]
GSTEN00019926G001: unnamed protein product [K20183]
GSTEN00031796G001: unnamed protein product [K20184]
GSTEN00014076G001: unnamed protein product [K20195]
GSTEN00027535G001: unnamed protein product [K20195]
GSTEN00005879G001: unnamed protein product [K21249]
GSTEN00019431G001: unnamed protein product [K21421; EC 1.-.-.-]
GSTEN00003072G001: unnamed protein product [K23484; EC 3.6.5.5]
GSTEN00010531G001: unnamed protein product [K23484; EC 3.6.5.5]
GSTEN00019773G001: unnamed protein product [K23484; EC 3.6.5.5]
GSTEN00026324G001: unnamed protein product [K23484; EC 3.6.5.5]
GSTEN00024165G001: unnamed protein product [K27045]

This pathway is Phagosome - Tetraodon nigroviridis (spotted green pufferfish).
KEGG pathway tng04145
Class: Cellular Processes > Transport and catabolism
